# Protein modification > lipidation > glycophosphatidylinositol (GPI) anchor addition > GPI pre-assembly > mannosyltransferase-III (PIG-B)

Organism: Lotus japonicus
Source: MapMan bin assignment (PLAZA 5.0)

Genes assigned to this bin (1):
- Lj4g0016840

Identifier: 18.3.4.1.5
Parent bin: Protein modification > lipidation > glycophosphatidylinositol (GPI) anchor addition > GPI pre-assembly
